A KEGG organism pathway
Organism: Pseudomonas mosselii (Prokaryotes > Bacteria > other Gammaproteobacteria > Pseudomonas)
The steps and any description are KEGG's general ones. This genome's genes are matched to them by orthology.
Only part of this genome's gene assignments is listed here.

Reaction sequence 1 (genes listed for only part of it):
(1) Acetyl-CoA <=> Acetoacetyl-CoA. 2 Acetyl-CoA <=> CoA + Acetoacetyl-CoA (R00238, EC 2.3.1.9). Catalysed by acetyl-CoA C-acetyltransferase: CLJ08_03965, CLJ08_16655, CLJ08_17060, CLJ08_23825, CLJ08_24320.
(2) Acetoacetyl-CoA + Acetyl-CoA => (S)-3-Hydroxy-3-methylglutaryl-CoA. (S)-3-Hydroxy-3-methylglutaryl-CoA + CoA <=> Acetyl-CoA + H2O + Acetoacetyl-CoA (R01978, EC 2.3.3.10). Catalysed by hydroxymethylglutaryl-CoA synthase: CLJ08_20735.
(3) (S)-3-Hydroxy-3-methylglutaryl-CoA => Acetoacetate + Acetyl-CoA. (S)-3-Hydroxy-3-methylglutaryl-CoA <=> Acetyl-CoA + Acetoacetate (R01360, EC 4.1.3.4). Catalysed by hydroxymethylglutaryl-CoA lyase: CLJ08_00255.
(4) Acetoacetate <=> (R)-3-Hydroxybutanoate. Reaction R01361.
(5) From the product of step 3: Acetoacetate => Acetone. Reaction R01366.

Further reactions:
- 4-Aminobutanoate <=> Succinate semialdehyde. 4-Aminobutanoate + 2-Oxoglutarate <=> Succinate semialdehyde + L-Glutamate (R01648, EC 2.6.1.19). Catalysed by 5-aminovalerate/4-aminobutyrate aminotransferase: CLJ08_11770.
- Acetoacetate <=> Acetoacetyl-CoA. Succinyl-CoA + Acetoacetate <=> Succinate + Acetoacetyl-CoA (R00410, EC 2.8.3.5). Catalysed by 3-oxoacid CoA-transferase subunit B: CLJ08_24620.
- Acetoacetate => Acetoacetyl-CoA. ATP + Acetoacetate + CoA <=> AMP + Diphosphate + Acetoacetyl-CoA (R01357, EC 6.2.1.16). Catalysed by acetoacetyl-CoA synthetase: CLJ08_24995.
- Succinate <=> Fumarate. Quinone + Succinate <=> Hydroquinone + Fumarate (R02164, EC 1.3.5.1). Catalysed by succinate dehydrogenase iron-sulfur subunit: sdhB (CLJ08_04390); succinate dehydrogenase cytochrome b subunit: sdhC (CLJ08_04405); succinate dehydrogenase membrane anchor subunit: sdhD (CLJ08_04400).
- (R)-Malate <=> Pyruvate. (R)-Malate + NAD+ <=> Pyruvate + CO2 + NADH + H+ (R00215, EC 1.1.1.83). Catalysed by tartrate dehydrogenase/decarboxylase / D-malate dehydrogenase: CLJ08_01930.
- Pyruvate => (S)-2-Acetolactate. (S)-2-Acetolactate + CO2 <=> 2 Pyruvate (R00226, EC 2.2.1.6). Catalysed by acetolactate synthase I/III small subunit: CLJ08_09310.
- Diacetyl => (S)-Acetoin. Diacetyl + NADH + H+ <=> (S)-Acetoin + NAD+ (R09078, EC 1.1.1.304). Catalysed by meso-butanediol dehydrogenase / (S,S)-butanediol dehydrogenase / diacetyl reductase: CLJ08_26085.
- (S)-Acetoin <=> (S,S)-Butane-2,3-diol. (S,S)-Butane-2,3-diol + NAD+ <=> (S)-Acetoin + NADH + H+ (R03707, EC 1.1.1.76). Catalysed by meso-butanediol dehydrogenase / (S,S)-butanediol dehydrogenase / diacetyl reductase: CLJ08_26085.
- Butanoyl-CoA => Crotonoyl-CoA. Butanoyl-CoA + FAD <=> FADH2 + Crotonoyl-CoA (R01175, EC 1.3.8.1). Catalysed by butyryl-CoA dehydrogenase: CLJ08_03960.
- Crotonoyl-CoA <=> (S)-3-Hydroxybutanoyl-CoA. (S)-3-Hydroxybutanoyl-CoA <=> Crotonoyl-CoA + H2O (R03026, EC 4.2.1.17). Catalysed by enoyl-CoA hydratase: CLJ08_03955, CLJ08_25480; 3-hydroxyacyl-CoA dehydrogenase / enoyl-CoA hydratase / 3-hydroxybutyryl-CoA epimerase / enoyl-CoA isomerase: fadB (CLJ08_21640).
- (S)-3-Hydroxybutanoyl-CoA <=> Acetoacetyl-CoA. (S)-3-Hydroxybutanoyl-CoA + NAD+ <=> Acetoacetyl-CoA + NADH + H+ (R01975, EC 1.1.1.35). Catalysed by 3-hydroxyacyl-CoA dehydrogenase / enoyl-CoA hydratase / 3-hydroxybutyryl-CoA epimerase / enoyl-CoA isomerase: fadB.
- (S)-3-Hydroxybutanoyl-CoA <=> Acetoacetyl-CoA. (S)-3-Hydroxybutanoyl-CoA + NADP+ <=> Acetoacetyl-CoA + NADPH + H+ (R01976, EC 1.1.1.157). Catalysed by 3-hydroxybutyryl-CoA dehydrogenase: CLJ08_23820, paaC (CLJ08_25470).
- (S)-3-Hydroxybutanoyl-CoA <=> (R)-3-Hydroxybutanoyl-CoA (R03276, EC 5.1.2.3). Catalysed by 3-hydroxyacyl-CoA dehydrogenase / enoyl-CoA hydratase / 3-hydroxybutyryl-CoA epimerase / enoyl-CoA isomerase: fadB.
- Succinyl-CoA <=> Succinate. Succinyl-CoA + Acetate <=> Acetyl-CoA + Succinate (R10343, EC 2.8.3.18). Catalysed by succinyl-CoA:acetate CoA-transferase: CLJ08_13630.
- meso-2,3-Butanediol <=> (R)-Acetoin. meso-2,3-Butanediol + NAD+ <=> (R)-Acetoin + NADH + H+ (R10505, EC 1.1.1.-). Catalysed by meso-butanediol dehydrogenase / (S,S)-butanediol dehydrogenase / diacetyl reductase: CLJ08_26085.

The pathway described above: Butanoate metabolism - Pseudomonas mosselii
KEGG pathway pmol00650
Class: Metabolism > Carbohydrate metabolism
